Amine and polyamine biosynthesis

Organism: Chara braunii
Source: Plant Reactome R-CBA-5096066; GO: amine biosynthetic process (GO:0009309)

Inferred computationally, by protein orthology, from the curated rice pathway; names of forms and residue numbers follow that pathway's proteins.

Part of: Metabolism and regulation
Contains the pathways:
- Putrescine biosynthesis I
- Putrescine biosynthesis II
- Spermine biosynthesis
- Spermidine biosynthesis
- Allantoin degradation

Genes (sub-pathways included) (10): CBR_g22406, CBR_g29370, CBR_g34175, CBR_g36980, CBR_g40439, CBR_g45375, CBR_g4812, CBR_g48280, CBR_g49861, CBR_g72657